Organism: Paraburkholderia sprentiae WSM5005. Proteins placed by automatic annotation (unreviewed entries).

Member: anhydro-N-acetylmuramic acid kinase (EC 2.7.1.170). Genes: anmK (BJG93_15555, A0A1I9YK19)
  1,6-anhydro-N-acetyl-beta-muramate + ATP + H2O = N-acetyl-D-muramate 6-phosphate + ADP + H(+) [RHEA:24952]

Pathway: 1,6-anhydro-N-acetylmuramate degradation (amino-sugar metabolism) in Paraburkholderia sprentiae WSM5005.
